Organism: Fusobacterium hominis. Proteins placed by automatic annotation (unreviewed entries).

Member: UDP-N-acetylglucosamine diphosphorylase (EC 2.7.7.23); glucosamine-1-phosphate N-acetyltransferase (EC 2.3.1.157). Genes: glmU (H9Q81_00065, A0A7G9GWU1)
  N-acetyl-alpha-D-glucosamine 1-phosphate + UTP + H(+) = UDP-N-acetyl-alpha-D-glucosamine + diphosphate [RHEA:13509]
  alpha-D-glucosamine 1-phosphate + acetyl-CoA = N-acetyl-alpha-D-glucosamine 1-phosphate + CoA + H(+) [RHEA:13725]
Member: UDP-3-O-(3-hydroxymyristoyl)glucosamine N-acyltransferase (EC 2.3.1.191). Genes: lpxD (H9Q81_02095, A0A7G9GXX3)
  a UDP-3-O-[(3R)-3-hydroxyacyl]-alpha-D-glucosamine + a (3R)-hydroxyacyl-[ACP] = a UDP-2-N,3-O-bis[(3R)-3-hydroxyacyl]-alpha-D-glucosamine + holo-[ACP] + H(+) [RHEA:53836]

Pathway: LPS lipid A biosynthesis (bacterial outer membrane biogenesis) in Fusobacterium hominis.
